Polypeptide chain elongation in Ensifer oleiphilus

Class: Protein biosynthesis. Proteins placed by automatic annotation (unreviewed entries).

Other members. Genes: efp (HT585_00925, A0A7Y6Q1S2)
